Pathway: Cysteine and methionine metabolism - Streptomyces vinaceusdrappus
KEGG pathway svq00270
Organism: Streptomyces vinaceusdrappus (Prokaryotes > Bacteria > Actinomycetota > Streptomyces)
Genes are placed on KEGG's reference pathway by orthology. The organism may not use every step.
Only part of this genome's gene assignments is listed here.
Class: Metabolism > Amino acid metabolism

Cysteine and methionine are sulfur-containing amino acids. Cysteine is synthesized from serine through different pathways in different organism groups. In bacteria and plants, cysteine is converted from serine (via acetylserine) by transfer of hydrogen sulfide. In animals, methionine-derived homocysteine is used as sulfur source and its condensation product with serine (cystathionine) is converted to cysteine. Cysteine is metabolized to pyruvate in multiple routes. Methionine is an essential amino acid, which animals cannot synthesize. In bacteria and plants, methionine is synthesized from aspartate. S-Adenosylmethionine (SAM), synthesized from methionine and ATP, is a methyl group donor in many important transfer reactions including DNA methylation for regulation of gene expression. SAM may also be used to regenerate methionine in the methionine salvage pathway.

Methionine degradation (module M00035, partly present):
(1) L-Methionine => S-Adenosyl-L-methionine. Orthophosphate + Diphosphate + S-Adenosyl-L-methionine <=> ATP + L-Methionine + H2O (R00177, EC 2.5.1.6). Catalysed by S-adenosylmethionine synthetase: metK (N6Q81_06765).
(2) S-Adenosyl-L-methionine => S-Adenosyl-L-homocysteine. Reaction R04858.
(3) S-Adenosyl-L-homocysteine => L-Homocysteine. S-Adenosyl-L-homocysteine + H2O <=> Adenosine + L-Homocysteine (R00192, EC 3.13.2.1). Catalysed by adenosylhomocysteinase: ahcY (N6Q81_14150).
(4) L-Serine + L-Homocysteine => L-Cystathionine. L-Serine + L-Homocysteine <=> L-Cystathionine + H2O (R01290, EC 4.2.1.22). Catalysed by cystathionine beta-synthase: N6Q81_14400.

Further reactions:
  5'-Methylthioadenosine => S-Methyl-5-thio-D-ribose 1-phosphate. 5'-Methylthioadenosine + Orthophosphate <=> Adenine + S-Methyl-5-thio-D-ribose 1-phosphate (R01402, EC 2.4.2.28). Catalysed by purine-nucleoside/S-methyl-5'-thioadenosine phosphorylase / adenosine deaminase: pgeF (N6Q81_09925).
  S-Methyl-5-thio-D-ribose 1-phosphate <=> S-Methyl-5-thio-D-ribulose 1-phosphate (R04420, EC 5.3.1.23). Catalysed by methylthioribose-1-phosphate isomerase: mtnA (N6Q81_14100).
  4-Phospho-L-aspartate => L-Aspartate 4-semialdehyde. L-Aspartate 4-semialdehyde + Orthophosphate + NADP+ <=> 4-Phospho-L-aspartate + NADPH + H+ (R02291, EC 1.2.1.11). Catalysed by aspartate-semialdehyde dehydrogenase: N6Q81_18885.
  L-Homoserine => O-Phospho-L-homoserine. ATP + L-Homoserine <=> ADP + O-Phospho-L-homoserine (R01771, EC 2.7.1.39). Catalysed by homoserine kinase: thrB (N6Q81_23865).
  L-Homocysteine => L-Methionine. 5-Methyltetrahydrofolate + L-Homocysteine <=> Tetrahydrofolate + L-Methionine (R00946, EC 2.1.1.13). Catalysed by 5-methyltetrahydrofolate--homocysteine methyltransferase: metH (N6Q81_07705).
  O-Acetyl-L-serine + Hydrogen sulfide => L-Cysteine. O-Acetyl-L-serine + Hydrogen sulfide <=> L-Cysteine + Acetate (R00897, EC 2.5.1.47). Catalysed by cysteine synthase: N6Q81_17695.
  L-Homocysteine => L-Methionine. S-Methyl-L-methionine + L-Homocysteine <=> 2 L-Methionine (R11063, EC 2.1.1.10). Catalysed by homocysteine S-methyltransferase: mmuM (N6Q81_27185).
  (S)-2-Aminobutanoate => gamma-L-Glutamyl-L-2-aminobutyrate. ATP + L-Glutamate + (S)-2-Aminobutanoate <=> ADP + Orthophosphate + gamma-L-Glutamyl-L-2-aminobutyrate (R10993, EC 6.3.2.2). Catalysed by glutamate---cysteine ligase: egtA (N6Q81_30645).
  O-Phospho-L-serine <=> 3-Phosphonooxypyruvate. O-Phospho-L-serine + 2-Oxoglutarate <=> 3-Phosphonooxypyruvate + L-Glutamate (R04173, EC 2.6.1.52). Catalysed by phosphoserine aminotransferase: serC (N6Q81_15465).
  3-Phosphonooxypyruvate <=> 3-Phospho-D-glycerate. 3-Phospho-D-glycerate + NAD+ <=> 3-Phosphonooxypyruvate + NADH + H+ (R01513, EC 1.1.1.95). Catalysed by D-3-phosphoglycerate dehydrogenase / 2-oxoglutarate reductase: serA (N6Q81_24610).
  O-Phospho-L-serine => L-Cysteine. O-Phospho-L-serine + Hydrogen sulfide <=> L-Cysteine + Orthophosphate (R07274, EC 2.5.1.47). Catalysed by cysteine synthase: N6Q81_17695.
